A KEGG organism pathway
Organism: Weeksella virosa (Prokaryotes > Bacteria > Bacteroidota > Weeksella)
Genes are placed on KEGG's reference pathway by orthology. The organism may not use every step.

[Reaction sequence 1 (genes listed for only part of it)]
1. Malonyl-[acyl-carrier protein] => Malonyl-[acp] methyl ester. Reaction R09543. No gene is listed for this step.
2. Malonyl-[acp] methyl ester => 3-Ketoglutaryl-[acp] methyl ester. Malonyl-[acp] methyl ester + Malonyl-[acyl-carrier protein] <=> 3-Ketoglutaryl-[acp] methyl ester + CO2 + Acyl-carrier protein (R10115, EC 2.3.1.179, 2.3.1.41). Catalysed by 3-oxoacyl-[acyl-carrier-protein] synthase I: Weevi_1550, Weevi_1562; 3-oxoacyl-[acyl-carrier-protein] synthase II: Weevi_1071, Weevi_1565.
3. 3-Ketoglutaryl-[acp] methyl ester => 3-Hydroxyglutaryl-[acp] methyl ester. 3-Ketoglutaryl-[acp] methyl ester + NADPH + H+ <=> 3-Hydroxyglutaryl-[acp] methyl ester + NADP+ (R10116, EC 1.1.1.100). Catalysed by 3-oxoacyl-[acyl-carrier protein] reductase: Weevi_0015, Weevi_1549.
4. 3-Hydroxyglutaryl-[acp] methyl ester => Enoylglutaryl-[acp] methyl ester. 3-Hydroxyglutaryl-[acp] methyl ester <=> Enoylglutaryl-[acp] methyl ester + H2O (R10117, EC 4.2.1.59). Catalysed by 3-hydroxyacyl-[acyl-carrier-protein] dehydratase: Weevi_1569.
5. Enoylglutaryl-[acp] methyl ester => Glutaryl-[acp] methyl ester. Enoylglutaryl-[acp] methyl ester + NADPH + H+ <=> Glutaryl-[acp] methyl ester + NADP+ (R10118, EC 1.3.1.10). Catalysed by enoyl-[acyl-carrier protein] reductase I: Weevi_0442.
6. Glutaryl-[acp] methyl ester => 3-Ketopimeloyl-[acp] methyl ester. Glutaryl-[acp] methyl ester + Malonyl-[acyl-carrier protein] <=> 3-Ketopimeloyl-[acp] methyl ester + CO2 + Acyl-carrier protein (R10119, EC 2.3.1.179, 2.3.1.41). Catalysed by 3-oxoacyl-[acyl-carrier-protein] synthase I: Weevi_1550, Weevi_1562; 3-oxoacyl-[acyl-carrier-protein] synthase II: Weevi_1071, Weevi_1565.
7. 3-Ketopimeloyl-[acp] methyl ester => 3-Hydroxypimeloyl-[acp] methyl ester. 3-Ketopimeloyl-[acp] methyl ester + NADPH + H+ <=> 3-Hydroxypimeloyl-[acp] methyl ester + NADP+ (R10120, EC 1.1.1.100). Catalysed by 3-oxoacyl-[acyl-carrier protein] reductase: Weevi_0015, Weevi_1549.
8. 3-Hydroxypimeloyl-[acp] methyl ester => Enoylpimeloyl-[acp] methyl ester. 3-Hydroxypimeloyl-[acp] methyl ester <=> Enoylpimeloyl-[acp] methyl ester + H2O (R10121, EC 4.2.1.59). Catalysed by 3-hydroxyacyl-[acyl-carrier-protein] dehydratase: Weevi_1569.
9. Enoylpimeloyl-[acp] methyl ester => Pimeloyl-[acyl-carrier protein] methyl ester. Enoylpimeloyl-[acp] methyl ester + NADPH + H+ <=> Pimeloyl-[acyl-carrier protein] methyl ester + NADP+ (R10122, EC 1.3.1.10). Catalysed by enoyl-[acyl-carrier protein] reductase I: Weevi_0442.
10. Pimeloyl-[acyl-carrier protein] methyl ester => Pimeloyl-[acyl-carrier protein]. Reaction R09725. No gene is listed for this step.

[Further reactions]
* Biotin => Biotinyl-5'-AMP. ATP + Biotin <=> Diphosphate + Biotinyl-5'-AMP (R01074, EC 6.3.4.15). Catalysed by BirA family transcriptional regulator, biotin operon repressor / biotin---[acetyl-CoA-carboxylase] ligase: Weevi_0533.
* Biotinyl-5'-AMP => Holo-[carboxylase]. Biotinyl-5'-AMP + Apo-[carboxylase] <=> AMP + Holo-[carboxylase] (R05145, EC 6.3.4.15). Catalysed by BirA family transcriptional regulator, biotin operon repressor / biotin---[acetyl-CoA-carboxylase] ligase: Weevi_0533.

The pathway described above: Biotin metabolism - Weeksella virosa
KEGG pathway wvi00780
Class: Metabolism > Metabolism of cofactors and vitamins
